One subsystem of EMBL GEMs Aneurinibacillus thermoaerophilus L 420 91, a genome-scale metabolic model of Aneurinibacillus thermoaerophilus L 420 91: 5 reactions and 3 genes.
The model file names no subsystems; reactions are grouped by the subsystem or pathway that their identifiers have in BiGG, VMH, KEGG or MetaCyc, so a group may be only a fragment of its pathway.

- FADH2 + O2 + 4-Hydroxyphenylacetate => FAD + H2O + 3-4-Dihydroxyphenylacetate in the cytosol. 4 hydroxyphenylacetate 3 monooxygenase FADH2 (EC 1.14.14.9), encoded by K3F53_RS07200.
- O2 + 3-4-Dihydroxyphenylacetate => H+ + 2-Hydroxy-5-carboxymethylmuconate-Semialdehyde in the cytosol. 3 4 dihydroxyphenylacetate 2 3 dioxygenase (EC 1.13.11.15), no gene assigned.
- H2O + NAD+ + 2-Hydroxy-5-carboxymethylmuconate-Semialdehyde => 2 H+ + NADH + 5-Carboxymethyl-2-hydroxymuconate in the cytosol. 4 carboxy 2 hydroxymuconate 6 semialdehyde dehydrogenase (EC 1.2.1.60), encoded by hpaE.
- H+ + NADH + O2 + 4-Hydroxyphenylacetate => H2O + NAD+ + 3-4-Dihydroxyphenylacetate in the cytosol. 4 hydroxyphenylacetate 3 monooxygenase nadh (EC 1.14.14.9), encoded by K3F53_RS07200.
- H+ + 5-Carboxy-2-oxohept-3-enedioate => CO2 + 2-Hydroxyhepta-2-4-dienedioate in the cytosol. 5 carboxy 2 oxohept 3 enedioate decarboxylation, encoded by K3F53_RS04810.

Subsystem: 4 hydroxyphenylacetate catabolism